# Coenzyme metabolism > iron-sulfur cluster assembly machinery > plastidial SUF system > assembly phase > SUF-SE sulfur transfer complex > cysteine desulfurase component NFS2

Organism: Lolium perenne
Source: MapMan bin assignment (PLAZA 5.0)

Genes assigned to this bin (1):
- V3.Lp_chr4_0G12692

Identifier: 7.11.1.1.2.1
Parent bin: Coenzyme metabolism > iron-sulfur cluster assembly machinery > plastidial SUF system > assembly phase > SUF-SE sulfur transfer complex
